# Coenzyme metabolism > pyridoxalphosphate biosynthesis > salvage biosynthetic pathway

Organism: Coffea canephora
Source: MapMan bin assignment (PLAZA 5.0)

Coenzyme metabolism > pyridoxalphosphate biosynthesis > salvage biosynthetic pathway > pyridoxal kinase (SNO1/SOS4) (1):
Cc07_g08210

Identifier: 7.7.2
Parent bin: Coenzyme metabolism > pyridoxalphosphate biosynthesis
Child terms with annotated genes: Coenzyme metabolism > pyridoxalphosphate biosynthesis > salvage biosynthetic pathway > pyridoxal kinase (SNO1/SOS4) (1)
